Organism: Homo sapiens
Category: Metabolite Pathway / Metabolic

Reactions among these elements:
1. Phenylacetaldehyde + NAD + Water => NADH + Hydrogen Ion + Phenylacetic acid; catalyst: phenylacetaldehyde dehydrogenase
2. L-Phenylalanine => Phenylethylamine + Carbon dioxide; catalyst: Aromatic-L-amino-acid decarboxylase

Proteins:
Excitatory amino acid transporter 3 (SLC1A1, P43005); 4F2 cell-surface antigen heavy chain (SLC3A2, P08195); Aromatic-L-amino-acid decarboxylase (DDC, P20711); Y+L amino acid transporter 1 (SLC7A7, Q9UM01); Primary amine oxidase; Phenylacetaldehyde dehydrogenase

Genes in the diagram:
tynA, feaB

Compounds and other labels in the diagram:
Amino acid; Ammonium; Carbon dioxide; Copper; Hydrogen Ion; Hydrogen peroxide; L-Phenylalanine; NAD; NADH; Nitric oxide; Oxygen; Phenylacetaldehyde; Phenylacetic acid; Phenylethylamine; Protein; Pyridoxal 5'-phosphate; Topaquinone; Water

Summary:
Phenylacetic acid is carboxylic acid ester that has also been found to be a uremic toxin that is synthesized from L-phenylalanine. L-Phenylalanine is consumed through high protein foods such as eggs, chicken, liver, beef, milk, and soybeans. In the intestine L-phenylalanine is converted into 2-phenylethylamine by the enzyme Aromatic-L-amino-acid decarboxylase. 2-Phenylethylamine then is transported into the periplasm of intestinal bacteria such as E. Coli strain K12 through an unknown transporter. In the periplasm of the E. coli, 2-phenylethylamine is catalyzed by the enzyme primary amine oxidase to synthesize phenylacetaldehyde. Phenylacetaldehyde is transported into the cytosol of the E. coli bacteria where it is catalyzed by the enzyme phenylacetaldehyde dehydrogenase to synthesize phenylacetic acid. Phenylacetic acid is transported out of the bacteria, back into the intestine by an unknown transporter. Phenylacetic acid is then transported into the blood where it has various effects on the human body. It reduces nitric oxide production and reduces protection against inflammation in vessel walls. It also leads to the production of reactive oxygen species. It also contribute to inflammation by priming polymorphonuclear leucocytes.

References:
PMID 9109378, PMID 26317986, PMID 9043126, PMID 32932981, PMID 2590185, PMID 1612608, PMID 1540578, PMID 8591028, PMID 8647101, PMID 9097039, PMID 11317217

Pathway: Metabolism and Physiological Effects of Phenylacetic Acid (SMP0123256, PW124606)